Phenylpropanoid biosynthesis

Organism: Nymphaea colorata
Source: Plant Reactome R-NCO-1119316; GO: phenylpropanoid biosynthetic process (GO:0009699)

Inferred computationally, by protein orthology, from the curated rice pathway; names of forms and residue numbers follow that pathway's proteins.

Part of: Secondary metabolism

Steps, following the curated links (steps without a link are placed after those that make their inputs):

(1) 4-coumaroyl-CoA+shikimate+coumaroyl-CoA->4-coumaroylshikimate+coenzyme A
Inputs: 4-coumaroyl-CoA + SKM + coumaroyl-CoA
Outputs: 4-coumaroylshikimate + CoA-SH
Location: cytosol
Enzyme or catalyst: Homologues of hydroxycinnamoyl-CoA:shikimate/quinate hydroxycinnamoyltransferase (LOC_OS02G39850.1), acyltransferase activity, transferring groups other than amino-acyl groups (EC 2.3.1)
Where:
  SKM = shikimic acid
  4-coumaroylshikimate = 4-coumaroylshikimic acid
  CoA-SH = coenzyme A(4-)
  Homologues of hydroxycinnamoyl-CoA:shikimate/quinate hydroxycinnamoyltransferase (LOC_OS02G39850.1) = any of NC4G0137520, NC3G0226610
Followed by: step 2

(2) 4-coumaroylshikimate+NADPH+O2->caffeoylshikimate+NADP++H2O
Inputs: 4-coumaroylshikimate + NADPH + H+ + O2
Outputs: caffeoylshikimate + NADP+ + H2O
Location: cytosol
Enzyme or catalyst: NC1G0182570, monooxygenase activity
Followed by: step 3

(3) caffeoylshikimate+coenzyme A->caffeoyl-CoA+shikimate
Inputs: caffeoylshikimate + CoA-SH
Outputs: caffeoyl-CoA + SKM
Location: cytosol
Enzyme or catalyst: Homologues of hydroxycinnamoyl-CoA:shikimate/quinate hydroxycinnamoyltransferase (LOC_OS02G39850.1), acyltransferase activity, transferring groups other than amino-acyl groups (EC 2.3.1)

(4) 4-coumaroyl-CoA+quinate+coumaroyl-CoA->4-coumaroylquinate+coenzyme A
Inputs: 4-coumaroyl-CoA + quinate + coumaroyl-CoA
Outputs: 4-coumaroylquinate + CoA-SH
Location: cytosol
Enzyme or catalyst: Homologues of hydroxycinnamoyl-CoA:shikimate/quinate hydroxycinnamoyltransferase (LOC_OS02G39850.1), acyltransferase activity, transferring groups other than amino-acyl groups (EC 2.3.1)
Where:
  quinate = (-)-quinic acid
Followed by: step 5

(5) 4-coumaroylquinate+NADPH+O2->caffeoylquinate+NADP++H2O
Inputs: 4-coumaroylquinate + NADPH + H+ + O2
Outputs: caffeoylquinate + NADP+ + H2O
Location: cytosol
Enzyme or catalyst: NC1G0182570, monooxygenase activity
Followed by: step 6

(6) caffeoylquinate+coenzyme A->caffeoyl-CoA+quinate
Inputs: caffeoylquinate + CoA-SH
Outputs: caffeoyl-CoA + quinate
Location: cytosol
Enzyme or catalyst: Homologues of hydroxycinnamoyl-CoA:shikimate/quinate hydroxycinnamoyltransferase (LOC_OS02G39850.1), acyltransferase activity, transferring groups other than amino-acyl groups (EC 2.3.1)

(7) 4-coumaroyl-CoA+coumaroyl-CoA+NADPH->coumaraldehyde+NADP++coenzyme A
Inputs: 4-coumaroyl-CoA + coumaroyl-CoA + NADPH + H+
Outputs: coumaraldehyde + NADP+ + CoA-SH
Location: cytosol
Enzyme or catalyst: Homologues of cinnamoyl-CoA reductase (LOC_OS08G34280.1), cinnamoyl-CoA reductase (NADP+) activity (EC 1.2.1.44)
Where:
  Homologues of cinnamoyl-CoA reductase (LOC_OS08G34280.1) = any of NC4G0150600, NC3G0225220
Followed by: step 8

(8) coumaraldehyde+NADPH->coumaryl-alcohol+NADP+
Inputs: coumaraldehyde + NADPH + H+
Outputs: coumaryl-alcohol + NADP+
Location: cytosol

(9) feruloyl-CoA+NADPH->coniferyl aldehyde+NADP++coenzyme A
Inputs: feruloyl-CoA + NADPH
Outputs: coniferyl aldehyde + NADP+ + CoA-SH
Location: cytosol
Enzyme or catalyst: Homologues of cinnamoyl-CoA reductase (LOC_OS08G34280.1), cinnamoyl-CoA reductase (NADP+) activity (EC 1.2.1.44)
Where:
  feruloyl-CoA = trans-feruloyl-CoA
Followed by: step 10, step 11

(10) coniferyl aldehyde+NADPH+O2->5-hydroxy-coniferaldehyde+NADP++H2O
Inputs: NADPH + O2 + H+ + coniferyl aldehyde
Outputs: 5-hydroxy-coniferaldehyde + NADP+ + H2O
Location: cytosol
Enzyme or catalyst: Homologues of cytochrome P450 (LOC_OS10G36848.1), monooxygenase activity
Where:
  Homologues of cytochrome P450 (LOC_OS10G36848.1) = any of NC2G0284500, NC4G0018720

(11) coniferyl aldehyde+NADPH->coniferyl alcohol+NADP+
Inputs: coniferyl aldehyde + NADPH + H+
Outputs: coniferyl alcohol + NADP+
Location: cytosol
Enzyme or catalyst: NC9G0168800, cinnamyl-alcohol dehydrogenase activity (EC 1.1.1.195)
Where:
  coniferyl alcohol = coniferol

(12) sinapaldehyde+NADPH->sinapyl-alcohol+NADP+
Inputs: sinapaldehyde + NADPH + H+
Outputs: sinapyl-alcohol + NADP+
Location: cytosol
Enzyme or catalyst: NC9G0168800, cinnamyl-alcohol dehydrogenase activity (EC 1.1.1.195)
Where:
  sinapaldehyde = (E)-sinapaldehyde

Participating genes (8): NC1G0182570, NC2G0284500, NC3G0225220, NC3G0226610, NC4G0018720, NC4G0137520, NC4G0150600, NC9G0168800